Lipoprotein biosynthesis (N-acyl transfer) in Halanaerobium saccharolyticum subsp. saccharolyticum DSM 6643

Class: Protein modification. Proteins placed by automatic annotation (unreviewed entries).

Member: apolipoprotein N-acyltransferase (EC 2.3.1.269). Genes: lnt (HSACCH_01731, M5E132)
  N-terminal S-1,2-diacyl-sn-glyceryl-L-cysteinyl-[lipoprotein] + a glycerophospholipid = N-acyl-S-1,2-diacyl-sn-glyceryl-L-cysteinyl-[lipoprotein] + a 2-acyl-sn-glycero-3-phospholipid + H(+) [RHEA:48228]
